A KEGG organism pathway
Organism: Desulfosporosinus meridiei (Prokaryotes > Bacteria > Clostridia > Desulfosporosinus)
Derived from the reference map by orthology, which does not show that the pathway is active here.

[Reactions]
  3-[(3aS,4S,5R,7aS)-5-Hydroxy-7a-methyl-1-oxooctahydro-1H-inden-4-yl]-3-oxopropanoyl-CoA => Acetyl-CoA + (3aS,4S,5R,7aS)-5-Hydroxy-7a-methyl-1-oxooctahydro-1H-indene-4-carboxyl-CoA. 3-[(3aS,4S,5R,7aS)-5-Hydroxy-7a-methyl-1-oxooctahydro-1H-inden-4-yl]-3-oxopropanoyl-CoA + CoA <=> (3aS,4S,5R,7aS)-5-Hydroxy-7a-methyl-1-oxooctahydro-1H-indene-4-carboxyl-CoA + Acetyl-CoA (R13479, EC 2.3.1.16). Catalysed by acetyl-CoA acyltransferase: Desmer_0875, Desmer_1517, Desmer_3069.
  9-Carboxy-6-methyl-3,7-dioxononanoyl-CoA => Acetyl-CoA + 7-Carboxy-4-methyl-5-oxoheptanoyl-CoA. 9-Carboxy-6-methyl-3,7-dioxononanoyl-CoA + CoA <=> 7-Carboxy-4-methyl-5-oxoheptanoyl-CoA + Acetyl-CoA (R13483, EC 2.3.1.16). Catalysed by acetyl-CoA acyltransferase: Desmer_0875, Desmer_1517, Desmer_3069.
  3,24-Dioxocholest-4-en-26-oyl-CoA => Propanoyl-CoA + 3-Oxochol-4-en-24-oyl-CoA. 3,24-Dioxocholest-4-en-26-oyl-CoA + CoA <=> 3-Oxochol-4-en-24-oyl-CoA + Propanoyl-CoA (R13467, EC 2.3.1.16). Catalysed by acetyl-CoA acyltransferase: Desmer_0875, Desmer_1517, Desmer_3069.
  3,22-Dioxochol-4-en-24-oyl-CoA => Acetyl-CoA + 3-Oxopregnene-20-carboxyl-CoA. 3,22-Dioxochol-4-en-24-oyl-CoA + CoA <=> 3-Oxopregnene-20-carboxyl-CoA + Acetyl-CoA (R13471, EC 2.3.1.16). Catalysed by acetyl-CoA acyltransferase: Desmer_0875, Desmer_1517, Desmer_3069.

The pathway described above: Steroid degradation - Desulfosporosinus meridiei
KEGG pathway dmi00984
Class: Metabolism > Xenobiotics biodegradation and metabolism
